Saccharomyces_eubayanus (Yeast-Species-GEMs, models): Pyruvate metabolism
Organism: Saccharomyces eubayanus
50 reactions and 44 genes.

1. (S)-lactate:ferricytochrome-c 2-oxidoreductase (r_0004), EC 1.1.2.3
   (S)-lactate [cytoplasm] + 2 ferricytochrome c [mitochondrion] → 2 ferrocytochrome c [mitochondrion] + pyruvate [cytoplasm]
   Genes: (A0A0L8RK84_SACEU and A0A0L8RCW8_SACEU) or (A0A0L8RK84_SACEU and A0A0L8RCW8_SACEU)
   KEGG R00196; MetaNetX MNXR106427

2. pyruvate carboxylase (r_0958), EC 6.4.1.1
   ATP + bicarbonate + pyruvate → ADP + H+ + oxaloacetate + phosphate  (cytoplasm)
   Genes: A0A0L8RM48_SACEU or A0A0L8RM48_SACEU
   KEGG R00344; MetaNetX MNXR102391

3. malate dehydrogenase, cytoplasmic (r_0714), EC 1.1.1.37
   (S)-malate + NAD ⇌ H+ + NADH + oxaloacetate  (cytoplasm)
   Genes: A0A0L8RHN1_SACEU
   KEGG R00342; MetaNetX MNXR101439

4. phosphoenolpyruvate carboxykinase (r_0884), EC 4.1.1.49
   ATP + oxaloacetate → ADP + carbon dioxide + phosphoenolpyruvate  (cytoplasm)
   Genes: A0A0L8RG21_SACEU
   KEGG R00341; MetaNetX MNXR103099

5. pyruvate kinase (r_0962), EC 2.7.1.40
   ADP + H+ + phosphoenolpyruvate → ATP + pyruvate  (cytoplasm)
   Genes: A0A0L8RPI4_SACEU or A0A0L8RBL2_SACEU
   KEGG R00200; MetaNetX MNXR103371

6. acetyl-CoA synthetase nuclear (r_0114), EC 6.2.1.1
   acetate + ATP + coenzyme A → acetyl-CoA + AMP + diphosphate  (nucleus)
   Genes: A0A0L8RQA0_SACEU or A0A0L8RF76_SACEU
   KEGG R00235; MetaNetX MNXR95413

7. homocitrate synthase (r_0543), EC 2.3.3.14
   2-oxoglutarate + acetyl-CoA + H2O → coenzyme A + H+ + homocitrate  (nucleus)
   Genes: A0A0L8RL97_SACEU or A0A0L8RM32_SACEU
   KEGG R00271; MetaNetX MNXR106445

8. aldehyde dehydrogenase (acetylaldehyde, NAD) (r_0174), EC 1.2.1.5
   acetaldehyde + H2O + NAD → acetate + 2 H+ + NADH  (mitochondrion)
   Genes: A0A0L8R9Z8_SACEU or A0A0L8RBL6_SACEU or A0A0L8RKK9_SACEU
   KEGG R00710; MetaNetX MNXR95749

9. acetyl-CoA synthetase (r_0113), EC 6.2.1.1
   acetate + ATP + coenzyme A → acetyl-CoA + AMP + diphosphate  (mitochondrion)
   Genes: A0A0L8RQA0_SACEU or A0A0L8RF76_SACEU
   KEGG R00235; MetaNetX MNXR95413

10. 2-isopropylmalate synthase (r_0025), EC 2.3.3.13
   3-methyl-2-oxobutanoate + acetyl-CoA + H2O → 2-isopropylmalate + coenzyme A + H+  (mitochondrion)
   Genes: A0A0L8RC84_SACEU or A0A0L8RC84_SACEU
   KEGG R01213; MetaNetX MNXR100879

11. acetyl-CoA C-acetyltransferase (r_0104), EC 2.3.1.9
   2 acetyl-CoA ⇌ acetoacetyl-CoA + coenzyme A  (mitochondrion)
   Genes: A0A0L8RA19_SACEU
   MetaNetX MNXR95194

12. acetyl-Coa carboxylase (r_0108), EC 6.3.4.14, 6.4.1.2
   acetyl-CoA + ATP + bicarbonate → ADP + H+ + malonyl-CoA + phosphate  (mitochondrion)
   Genes: A0A0L8RCK4_SACEU or A0A0L8RDU0_SACEU
   KEGG R00742; MetaNetX MNXR95219

13. acetyl-CoA hydrolase (r_0111), EC 3.1.2.1
   acetyl-CoA + H2O → acetate + coenzyme A + H+  (mitochondrion)
   Genes: A0A0L8RMZ3_SACEU
   KEGG R00227; MetaNetX MNXR95363

14. succinyl-CoA:acetate CoA transferase (r_4039), EC 3.1.2.1
   acetate + succinyl-CoA ⇌ acetyl-CoA + succinate  (mitochondrion)
   Genes: A0A0L8RMZ3_SACEU
   MetaNetX MNXR104636

15. homocitrate synthase (r_1838), EC 2.3.3.14
   2-oxoglutarate + acetyl-CoA + H2O → coenzyme A + H+ + homocitrate  (mitochondrion)
   Genes: A0A0L8RL97_SACEU or A0A0L8RM32_SACEU
   MetaNetX MNXR106445

16. aldehyde dehydrogenase (acetylaldehyde, NADP) (r_0175), EC 1.2.1.5
   acetaldehyde + H2O + NADP(+) → acetate + 2 H+ + NADPH  (mitochondrion)
   Genes: A0A0L8R9Z8_SACEU or A0A0L8RBL6_SACEU or A0A0L8RKK9_SACEU
   KEGG R00711; MetaNetX MNXR95750

17. aldehyde dehydrogenase (indole-3-acetaldehyde, NAD) (r_0176), EC 1.2.1.5
   H2O + indol-3-ylacetaldehyde + NAD → 2 H+ + indole-3-acetate + NADH  (mitochondrion)
   Genes: A0A0L8R9Z8_SACEU or A0A0L8RBL6_SACEU or A0A0L8RKK9_SACEU
   KEGG R02678; MetaNetX MNXR95744

18. aldehyde dehydrogenase (indole-3-acetaldehyde, NADP) (r_0178), EC 1.2.1.5
   H2O + indol-3-ylacetaldehyde + NADP(+) → 2 H+ + indole-3-acetate + NADPH  (mitochondrion)
   Genes: A0A0L8R9Z8_SACEU or A0A0L8RBL6_SACEU or A0A0L8RKK9_SACEU
   MetaNetX MNXR95746

19. Aminobutyraldehyde dehydrogenase (r_0201), EC 1.2.1.5
   4-aminobutanal + H2O + NAD → gamma-aminobutyrate + 2 H+ + NADH  (mitochondrion)
   Genes: A0A0L8R9Z8_SACEU or A0A0L8RBL6_SACEU or A0A0L8RKK9_SACEU
   KEGG R02549; MetaNetX MNXR95191

20. fumarase (r_0451), EC 4.2.1.2
   fumarate + H2O ⇌ (S)-malate  (mitochondrion)
   Genes: A0A0L8R9F5_SACEU
   KEGG R01082; MetaNetX MNXR99705

21. malate dehydrogenase (r_0713), EC 1.1.1.37
   (S)-malate + NAD ⇌ H+ + NADH + oxaloacetate  (mitochondrion)
   Genes: A0A0L8RFN6_SACEU
   KEGG R00342; MetaNetX MNXR101439

22. malic enzyme (NAD) (r_0718), EC 1.1.1.38
   (S)-malate + NAD → carbon dioxide + NADH + pyruvate  (mitochondrion)
   Genes: A0A0L8RFZ1_SACEU
   KEGG R00214; MetaNetX MNXR101446

23. pyruvate dehydrogenase (r_0961), EC 1.2.4.1, 1.8.1.4, 2.3.1.12
   coenzyme A + NAD + pyruvate → acetyl-CoA + carbon dioxide + NADH  (mitochondrion)
   Genes: A0A0L8RMJ2_SACEU and A0A0L8RNA7_SACEU and A0A0L8RKX5_SACEU and A0A0L8RD00_SACEU
   KEGG R00209; MetaNetX MNXR102425

24. malic enzyme (NADP) (r_0719), EC 1.1.1.38
   (S)-malate + NADP(+) → carbon dioxide + NADPH + pyruvate  (mitochondrion)
   Genes: A0A0L8RFZ1_SACEU
   KEGG R00214; MetaNetX MNXR101446

25. fumarase, cytoplasmic (r_0452), EC 4.2.1.2
   fumarate + H2O ⇌ (S)-malate  (cytoplasm)
   Genes: A0A0L8R9F5_SACEU
   KEGG R01082; MetaNetX MNXR99705

26. glycine cleavage system (r_0501), EC 1.4.4.2, 1.8.1.4, 2.1.2.10
   L-glycine + NAD + THF → 5,10-methylenetetrahydrofolate + ammonium + carbon dioxide + NADH  (mitochondrion)
   Genes: A0A0L8RPE1_SACEU and A0A0L8RNY4_SACEU and A0A0L8RKX5_SACEU and A0A0L8RDK2_SACEU

27. hydroxyacylglutathione hydrolase (r_0554), EC 3.1.2.6
   (R)-S-lactoylglutathione + H2O → (R)-lactate + glutathione + H+  (mitochondrion)
   Genes: A0A0L8RAS4_SACEU
   KEGG R01736; MetaNetX MNXR100353

28. (R)-lactate:ferricytochrome-c 2-oxidoreductase (r_0002), EC 1.1.2.4, 1.1.99.-
   (R)-lactate + 2 ferricytochrome c → 2 ferrocytochrome c + pyruvate  (mitochondrion)
   Genes: (A0A0L8RL46_SACEU and A0A0L8RK84_SACEU) or (A0A0L8RL46_SACEU and A0A0L8RK84_SACEU) or (A0A0L8R9X5_SACEU and A0A0L8RK84_SACEU) or (A0A0L8R9X5_SACEU and A0A0L8RK84_SACEU)
   KEGG R00197; MetaNetX MNXR106428

29. L-lactaldehyde:NADP+ 1-oxidoreductase (r_0688), EC 1.1.1.-, 1.1.1.21, 1.1.1.265, 1.1.1.283
   H+ + methylglyoxal + NADPH → (S)-lactaldehyde + NADP(+)  (cytoplasm)
   Genes: A0A0L8RIB1_SACEU or A0A0L8RIY0_SACEU or A0A0L8RHL4_SACEU or A0A0L8RF08_SACEU or A0A0L8RIY0_SACEU
   KEGG R02260; MetaNetX MNXR101010

30. aldehyde dehydrogenase (acetaldehyde, NADP) (r_0173), EC 1.2.1.4
   acetaldehyde + H2O + NADP(+) → acetate + 2 H+ + NADPH  (cytoplasm)
   Genes: A0A0L8R9Z8_SACEU or A0A0L8RBL6_SACEU or A0A0L8RKK9_SACEU
   KEGG R00711; MetaNetX MNXR95750

31. acetyl-CoA synthetase (r_0112), EC 6.2.1.1
   acetate + ATP + coenzyme A → acetyl-CoA + AMP + diphosphate  (cytoplasm)
   Genes: A0A0L8RQA0_SACEU or A0A0L8RF76_SACEU
   KEGG R00235; MetaNetX MNXR95413

32. 2-isopropylmalate synthase (r_0024), EC 2.3.3.13
   3-methyl-2-oxobutanoate + acetyl-CoA + H2O → 2-isopropylmalate + coenzyme A + H+  (cytoplasm)
   Genes: A0A0L8RC84_SACEU or A0A0L8RC84_SACEU
   KEGG R01213; MetaNetX MNXR100879

33. acetyl-CoA C-acetyltransferase (r_0103), EC 2.3.1.9
   2 acetyl-CoA ⇌ acetoacetyl-CoA + coenzyme A  (cytoplasm)
   Genes: A0A0L8RA19_SACEU
   MetaNetX MNXR95194

34. acetyl-CoA carboxylase, reaction (r_0109), EC 6.3.4.14
   acetyl-CoA + ATP + bicarbonate → ADP + H+ + malonyl-CoA + phosphate  (cytoplasm)
   Genes: (A0A0L8RM61_SACEU and A0A0L8RCK4_SACEU) or (A0A0L8RM61_SACEU and A0A0L8RDU0_SACEU)
   KEGG R00742; MetaNetX MNXR95219

35. malate synthase (r_0716), EC 2.3.3.9
   acetyl-CoA + glyoxylate + H2O → (S)-malate + coenzyme A + H+  (cytoplasm)
   Genes: A0A0L8RHT4_SACEU or A0A0L8RHJ1_SACEU
   KEGG R00472; MetaNetX MNXR101347

36. aldehyde dehydrogenase (indole-3-acetaldehyde, NADP) (r_0177), EC 1.2.1.4
   H2O + indol-3-ylacetaldehyde + NADP(+) → 2 H+ + indole-3-acetate + NADPH  (cytoplasm)
   Genes: A0A0L8R9Z8_SACEU or A0A0L8RBL6_SACEU or A0A0L8RKK9_SACEU
   MetaNetX MNXR95746

37. malate synthase (r_0717), EC 2.3.3.9
   acetyl-CoA + glyoxylate + H2O → (S)-malate + coenzyme A + H+  (peroxisome)
   Genes: A0A0L8RHT4_SACEU or A0A0L8RHJ1_SACEU
   KEGG R00472; MetaNetX MNXR101347

38. malate dehydrogenase, peroxisomal (r_0715), EC 1.1.1.37
   (S)-malate + NAD ⇌ H+ + NADH + oxaloacetate  (peroxisome)
   Genes: A0A0L8RMA9_SACEU
   KEGG R00342; MetaNetX MNXR101439

39. tetrahydrofolate aminomethyltransferase (r_1030), EC 1.4.4.2, 1.8.1.4, 2.1.2.10
   5,10-methenyl-THF + H2O → 5-formyltetrahydrofolic acid + H+  (mitochondrion)
   Genes: A0A0L8RPE1_SACEU and A0A0L8RNY4_SACEU and A0A0L8RKX5_SACEU and A0A0L8RDK2_SACEU
   MetaNetX MNXR99614

40. (R)-lactate:ferricytochrome-c 2-oxidoreductase (r_0001), EC 1.1.2.4, 1.1.99.-
   (R)-lactate [cytoplasm] + 2 ferricytochrome c [mitochondrion] → 2 ferrocytochrome c [mitochondrion] + pyruvate [cytoplasm]
   Genes: (A0A0L8RK84_SACEU and A0A0L8RL46_SACEU) or (A0A0L8RK84_SACEU and A0A0L8R9X5_SACEU) or (A0A0L8RK84_SACEU and A0A0L8RL46_SACEU) or (A0A0L8RK84_SACEU and A0A0L8R9X5_SACEU) or (A0A0L8RL29_SACEU and A0A0L8RK84_SACEU) or (A0A0L8RL29_SACEU and A0A0L8RK84_SACEU)
   KEGG R00197; MetaNetX MNXR106428

41. glycine-cleavage complex (lipoamide) (r_0504), EC 1.4.4.2, 1.8.1.4, 2.1.2.10
   H+ + L-glycine + lipoamide → carbon dioxide + S(8)-aminomethyldihydrolipoamide  (mitochondrion)
   Genes: A0A0L8RPE1_SACEU and A0A0L8RNY4_SACEU and A0A0L8RKX5_SACEU and A0A0L8RDK2_SACEU
   MetaNetX MNXR100065

42. glycine-cleavage system (lipoamide) (r_0509), EC 1.4.4.2, 1.8.1.4, 2.1.2.10
   S(8)-aminomethyldihydrolipoamide + THF → 5,10-methylenetetrahydrofolate + ammonium + dihydrolipoamide  (mitochondrion)
   Genes: A0A0L8RPE1_SACEU and A0A0L8RNY4_SACEU and A0A0L8RKX5_SACEU and A0A0L8RDK2_SACEU

43. glycine-cleavage complex (lipoamide) (r_0505), EC 1.2.4.2, 1.4.4.2, 1.8.1.4, 2.1.2.10, 2.3.1.61
   dihydrolipoamide + NAD → H+ + lipoamide + NADH  (mitochondrion)
   Genes: (A0A0L8RPE1_SACEU and A0A0L8RNY4_SACEU and A0A0L8RKX5_SACEU and A0A0L8RDK2_SACEU) or (A0A0L8RN57_SACEU and A0A0L8RKX5_SACEU and A0A0L8RH29_SACEU)
   KEGG R01698; MetaNetX MNXR100066

44. oxoglutarate dehydrogenase (lipoamide) (r_0832), EC 1.2.4.2, 1.8.1.4, 2.3.1.61
   2-oxoglutarate + H+ + lipoamide → carbon dioxide + S(8)-succinyldihydrolipoamide  (mitochondrion)
   Genes: A0A0L8RN57_SACEU and A0A0L8RKX5_SACEU and A0A0L8RH29_SACEU
   MetaNetX MNXR95657

45. oxoglutarate dehydrogenase (dihydrolipoamide S-succinyltransferase) (r_0831), EC 1.2.4.2, 1.8.1.4, 2.3.1.61
   coenzyme A + S(8)-succinyldihydrolipoamide → dihydrolipoamide + succinyl-CoA  (mitochondrion)
   Genes: A0A0L8RN57_SACEU and A0A0L8RKX5_SACEU and A0A0L8RH29_SACEU
   MetaNetX MNXR95656

46. glycine-cleavage complex (lipoylprotein) (r_0506), EC 1.4.4.2, 1.8.1.4, 2.1.2.10
   H+ + L-glycine + lipoylprotein → carbon dioxide + S(8)-aminomethyldihydrolipoylprotein  (mitochondrion)
   Genes: A0A0L8RPE1_SACEU and A0A0L8RNY4_SACEU and A0A0L8RKX5_SACEU and A0A0L8RDK2_SACEU
   KEGG R03425; MetaNetX MNXR100067

47. glycine-cleavage complex (lipoylprotein) (r_0507), EC 1.4.4.2, 1.8.1.4, 2.1.2.10
   S(8)-aminomethyldihydrolipoylprotein + THF → 5,10-methylenetetrahydrofolate + ammonium + dihydrolipoylprotein  (mitochondrion)
   Genes: A0A0L8RPE1_SACEU and A0A0L8RNY4_SACEU and A0A0L8RKX5_SACEU and A0A0L8RDK2_SACEU

48. glycine-cleavage complex (lipoylprotein) (r_0508), EC 1.4.4.2, 1.8.1.4, 2.1.2.10
   dihydrolipoylprotein + NAD → H+ + lipoylprotein + NADH  (mitochondrion)
   Genes: A0A0L8RPE1_SACEU and A0A0L8RNY4_SACEU and A0A0L8RKX5_SACEU and A0A0L8RDK2_SACEU
   KEGG R03815; MetaNetX MNXR100069

49. hydroxyacylglutathione hydrolase (r_0553), EC 3.1.2.6
   (R)-S-lactoylglutathione + H2O → (R)-lactate + glutathione + H+  (cytoplasm)
   Genes: A0A0L8RAS4_SACEU
   KEGG R01736; MetaNetX MNXR100353

50. lactoylglutathione lyase (r_0697), EC 4.4.1.5
   glutathione + methylglyoxal → (R)-S-lactoylglutathione  (cytoplasm)
   Genes: A0A0L8RD11_SACEU
   KEGG R02530; MetaNetX MNXR100355